Hydrogen sulfide biosynthesis in Cohaesibacter celericrescens

Class: Sulfur metabolism. Proteins placed by automatic annotation (unreviewed entries).

Sub-pathway: sulfite from sulfate
Step 1 of 3: sulfate adenylyltransferase (EC 2.7.7.4). Genes: cysD (C0081_07680, A0A2N5XTE0)
  sulfate + ATP + H(+) = adenosine 5'-phosphosulfate + diphosphate [RHEA:18133]
Step 1 of 3: sulfate adenylyltransferase (EC 2.7.7.4); adenylyl-sulfate kinase (EC 2.7.1.25). Genes: cysC (C0081_07685, A0A2N5XTI1)
  sulfate + ATP + H(+) = adenosine 5'-phosphosulfate + diphosphate [RHEA:18133]
  adenosine 5'-phosphosulfate + ATP = 3'-phosphoadenylyl sulfate + ADP + H(+) [RHEA:24152]

Sub-pathway: hydrogen sulfide from sulfite (NADPH route)
Step 1 of 1: assimilatory sulfite reductase (NADPH) (EC 1.8.1.2). Genes: C0081_03505 (A0A2N5XVX3)
  hydrogen sulfide + 3 NADP(+) + 3 H2O = sulfite + 3 NADPH + 4 H(+) [RHEA:13801]
